Pathway: Fatty acid elongation - Chelonus insularis
KEGG pathway cins00062
Organism: Chelonus insularis (Eukaryotes > Animals > Insects > Hymenoptera)
Derived from the reference map by orthology, which does not show that the pathway is active here.
Class: Metabolism > Lipid metabolism

[Fatty acid elongation in mitochondria (module M00085, complete in this genome)]
1) Acyl-CoA + Acetyl-CoA => 3-Oxoacyl-CoA. Acyl-CoA + Acetyl-CoA <=> CoA + 3-Oxoacyl-CoA (R00391, EC 2.3.1.16). Catalysed by acetyl-CoA acyltransferase 2: yip2 (118071519); acetyl-CoA acyltransferase: Mtpbeta (118074195).
2) 3-Oxoacyl-CoA <=> (3S)-3-Hydroxyacyl-CoA. (3S)-3-Hydroxyacyl-CoA + NAD+ <=> 3-Oxoacyl-CoA + NADH + H+ (R01778, EC 1.1.1.211). Catalysed by enoyl-CoA hydratase / long-chain 3-hydroxyacyl-CoA dehydrogenase: Mtpalpha (118072068).
3) (3S)-3-Hydroxyacyl-CoA <=> trans-2,3-Dehydroacyl-CoA. (3S)-3-Hydroxyacyl-CoA <=> trans-2,3-Dehydroacyl-CoA + H2O (R02685, EC 4.2.1.17). Catalysed by enoyl-CoA hydratase: Echs1 (118075086); enoyl-CoA hydratase / long-chain 3-hydroxyacyl-CoA dehydrogenase: Mtpalpha.
4) trans-2,3-Dehydroacyl-CoA => Acyl-CoA. Acyl-CoA + NADP+ <=> trans-2,3-Dehydroacyl-CoA + NADPH + H+ (R07162, EC 1.3.1.38). Catalysed by mitochondrial enoyl-[acyl-carrier protein] reductase / trans-2-enoyl-CoA reductase: 118071613.
5) From the substrate of step 1: Butanoyl-CoA + Acetyl-CoA => 3-Oxohexanoyl-CoA. Acetyl-CoA + Butanoyl-CoA <=> CoA + 3-Oxohexanoyl-CoA (R01177, EC 2.3.1.16). Catalysed by acetyl-CoA acyltransferase 2: yip2; acetyl-CoA acyltransferase: Mtpbeta.
6) 3-Oxohexanoyl-CoA <=> (S)-Hydroxyhexanoyl-CoA. (S)-Hydroxyhexanoyl-CoA + NAD+ <=> 3-Oxohexanoyl-CoA + NADH + H+ (R04748, EC 1.1.1.211). Catalysed by enoyl-CoA hydratase / long-chain 3-hydroxyacyl-CoA dehydrogenase: Mtpalpha.
7) (S)-Hydroxyhexanoyl-CoA <=> trans-Hex-2-enoyl-CoA. (S)-Hydroxyhexanoyl-CoA <=> trans-Hex-2-enoyl-CoA + H2O (R04749, EC 4.2.1.17). Catalysed by enoyl-CoA hydratase: Echs1; enoyl-CoA hydratase / long-chain 3-hydroxyacyl-CoA dehydrogenase: Mtpalpha.
8) trans-Hex-2-enoyl-CoA => Hexanoyl-CoA. trans-Hex-2-enoyl-CoA + NADPH + H+ <=> Hexanoyl-CoA + NADP+ (R06985, EC 1.3.1.38). Catalysed by mitochondrial enoyl-[acyl-carrier protein] reductase / trans-2-enoyl-CoA reductase: 118071613.
9) Hexanoyl-CoA + Acetyl-CoA => 3-Oxooctanoyl-CoA. Hexanoyl-CoA + Acetyl-CoA <=> CoA + 3-Oxooctanoyl-CoA (R04747, EC 2.3.1.16). Catalysed by acetyl-CoA acyltransferase 2: yip2; acetyl-CoA acyltransferase: Mtpbeta.
10) 3-Oxooctanoyl-CoA <=> (S)-3-Hydroxyoctanoyl-CoA. (S)-3-Hydroxyoctanoyl-CoA + NAD+ <=> 3-Oxooctanoyl-CoA + NADH + H+ (R04745, EC 1.1.1.211). Catalysed by enoyl-CoA hydratase / long-chain 3-hydroxyacyl-CoA dehydrogenase: Mtpalpha.
11) (S)-3-Hydroxyoctanoyl-CoA <=> trans-Oct-2-enoyl-CoA. (S)-3-Hydroxyoctanoyl-CoA <=> trans-Oct-2-enoyl-CoA + H2O (R04746, EC 4.2.1.17). Catalysed by enoyl-CoA hydratase: Echs1; enoyl-CoA hydratase / long-chain 3-hydroxyacyl-CoA dehydrogenase: Mtpalpha.
12) trans-Oct-2-enoyl-CoA => Octanoyl-CoA. Octanoyl-CoA + NADP+ <=> trans-Oct-2-enoyl-CoA + NADPH + H+ (R03776, EC 1.3.1.38). Catalysed by mitochondrial enoyl-[acyl-carrier protein] reductase / trans-2-enoyl-CoA reductase: 118071613.
13) Octanoyl-CoA + Acetyl-CoA => 3-Oxodecanoyl-CoA. Octanoyl-CoA + Acetyl-CoA <=> CoA + 3-Oxodecanoyl-CoA (R03778, EC 2.3.1.16). Catalysed by acetyl-CoA acyltransferase 2: yip2; acetyl-CoA acyltransferase: Mtpbeta.
14) 3-Oxodecanoyl-CoA <=> (S)-Hydroxydecanoyl-CoA. (S)-Hydroxydecanoyl-CoA + NAD+ <=> 3-Oxodecanoyl-CoA + NADH + H+ (R04743, EC 1.1.1.211). Catalysed by enoyl-CoA hydratase / long-chain 3-hydroxyacyl-CoA dehydrogenase: Mtpalpha.
15) (S)-Hydroxydecanoyl-CoA <=> trans-Dec-2-enoyl-CoA. (S)-Hydroxydecanoyl-CoA <=> trans-Dec-2-enoyl-CoA + H2O (R04744, EC 4.2.1.17). Catalysed by enoyl-CoA hydratase: Echs1; enoyl-CoA hydratase / long-chain 3-hydroxyacyl-CoA dehydrogenase: Mtpalpha.
16) trans-Dec-2-enoyl-CoA => Decanoyl-CoA. Decanoyl-CoA + NADP+ <=> trans-Dec-2-enoyl-CoA + NADPH + H+ (R04753, EC 1.3.1.38). Catalysed by mitochondrial enoyl-[acyl-carrier protein] reductase / trans-2-enoyl-CoA reductase: 118071613.
17) Decanoyl-CoA + Acetyl-CoA => 3-Oxododecanoyl-CoA. Decanoyl-CoA + Acetyl-CoA <=> CoA + 3-Oxododecanoyl-CoA (R04742, EC 2.3.1.16). Catalysed by acetyl-CoA acyltransferase 2: yip2; acetyl-CoA acyltransferase: Mtpbeta.
18) 3-Oxododecanoyl-CoA <=> (S)-3-Hydroxydodecanoyl-CoA. (S)-3-Hydroxydodecanoyl-CoA + NAD+ <=> 3-Oxododecanoyl-CoA + NADH + H+ (R04741, EC 1.1.1.211). Catalysed by enoyl-CoA hydratase / long-chain 3-hydroxyacyl-CoA dehydrogenase: Mtpalpha.
19) (S)-3-Hydroxydodecanoyl-CoA <=> 2-trans-Dodecenoyl-CoA. (S)-3-Hydroxydodecanoyl-CoA <=> 2-trans-Dodecenoyl-CoA + H2O (R04170, EC 4.2.1.17). Catalysed by enoyl-CoA hydratase: Echs1; enoyl-CoA hydratase / long-chain 3-hydroxyacyl-CoA dehydrogenase: Mtpalpha.
20) 2-trans-Dodecenoyl-CoA => Lauroyl-CoA. Lauroyl-CoA + NADP+ <=> 2-trans-Dodecenoyl-CoA + NADPH + H+ (R03856, EC 1.3.1.38). Catalysed by mitochondrial enoyl-[acyl-carrier protein] reductase / trans-2-enoyl-CoA reductase: 118071613.
21) Lauroyl-CoA + Acetyl-CoA => 3-Oxotetradecanoyl-CoA. Lauroyl-CoA + Acetyl-CoA <=> CoA + 3-Oxotetradecanoyl-CoA (R03858, EC 2.3.1.16). Catalysed by acetyl-CoA acyltransferase 2: yip2; acetyl-CoA acyltransferase: Mtpbeta.
22) 3-Oxotetradecanoyl-CoA <=> (S)-3-Hydroxytetradecanoyl-CoA. (S)-3-Hydroxytetradecanoyl-CoA + NAD+ <=> 3-Oxotetradecanoyl-CoA + NADH (R04739, EC 1.1.1.211). Catalysed by enoyl-CoA hydratase / long-chain 3-hydroxyacyl-CoA dehydrogenase: Mtpalpha.
23) (S)-3-Hydroxytetradecanoyl-CoA <=> trans-Tetradec-2-enoyl-CoA. (S)-3-Hydroxytetradecanoyl-CoA <=> trans-Tetradec-2-enoyl-CoA + H2O (R04740, EC 4.2.1.17). Catalysed by enoyl-CoA hydratase: Echs1; enoyl-CoA hydratase / long-chain 3-hydroxyacyl-CoA dehydrogenase: Mtpalpha.
24) trans-Tetradec-2-enoyl-CoA => Tetradecanoyl-CoA. Tetradecanoyl-CoA + NADP+ <=> trans-Tetradec-2-enoyl-CoA + NADPH + H+ (R03989, EC 1.3.1.38). Catalysed by mitochondrial enoyl-[acyl-carrier protein] reductase / trans-2-enoyl-CoA reductase: 118071613.
25) Tetradecanoyl-CoA + Acetyl-CoA => 3-Oxopalmitoyl-CoA. Tetradecanoyl-CoA + Acetyl-CoA <=> CoA + 3-Oxopalmitoyl-CoA (R03991, EC 2.3.1.16). Catalysed by acetyl-CoA acyltransferase 2: yip2; acetyl-CoA acyltransferase: Mtpbeta.
26) 3-Oxopalmitoyl-CoA <=> (S)-3-Hydroxyhexadecanoyl-CoA. (S)-3-Hydroxyhexadecanoyl-CoA + NAD+ <=> 3-Oxopalmitoyl-CoA + NADH + H+ (R04737, EC 1.1.1.211). Catalysed by enoyl-CoA hydratase / long-chain 3-hydroxyacyl-CoA dehydrogenase: Mtpalpha.
27) (S)-3-Hydroxyhexadecanoyl-CoA <=> trans-Hexadec-2-enoyl-CoA. (S)-3-Hydroxyhexadecanoyl-CoA <=> trans-Hexadec-2-enoyl-CoA + H2O (R04738, EC 4.2.1.17). Catalysed by enoyl-CoA hydratase: Echs1; enoyl-CoA hydratase / long-chain 3-hydroxyacyl-CoA dehydrogenase: Mtpalpha.
28) trans-Hexadec-2-enoyl-CoA => Palmitoyl-CoA. Palmitoyl-CoA + NADP+ <=> trans-Hexadec-2-enoyl-CoA + NADPH + H+ (R01278, EC 1.3.1.38). Catalysed by mitochondrial enoyl-[acyl-carrier protein] reductase / trans-2-enoyl-CoA reductase: 118071613.

[Further reactions]
  Palmitoyl-CoA => Hexadecanoic acid. Palmitoyl-CoA + H2O <=> CoA + Hexadecanoic acid (R01274, EC 3.1.2.22). Catalysed by palmitoyl-protein thioesterase: Ppt1 (118066852), Ppt2 (118074302).
  Malonyl-CoA + Very-long-chain acyl-CoA => Very-long-chain 3-oxoacyl-CoA. Very-long-chain acyl-CoA + Malonyl-CoA <=> Very-long-chain 3-oxoacyl-CoA + CO2 + CoA (R10825, EC 2.3.1.199). Catalysed by elongation of very long chain fatty acids protein 6: Baldspot (118067382); elongation of very long chain fatty acids protein 1: 118068074; elongation of very long chain fatty acids protein 4: 118072864; elongation of very long chain fatty acids protein 7: 118071120, 118071198.
  Very-long-chain (3R)-3-hydroxyacyl-CoA => Very-long-chain trans-2,3-dehydroacyl-CoA. Very-long-chain (3R)-3-hydroxyacyl-CoA <=> Very-long-chain trans-2,3-dehydroacyl-CoA + H2O (R10827, EC 4.2.1.134). Catalysed by very-long-chain (3R)-3-hydroxyacyl-CoA dehydratase: Hacd1 (118069449), Hacd2 (118069771).
  Very-long-chain trans-2,3-dehydroacyl-CoA => Long-chain acyl-CoA. Very-long-chain acyl-CoA + NADP+ <=> Very-long-chain trans-2,3-dehydroacyl-CoA + NADPH + H+ (R10828, EC 1.3.1.93). Catalysed by very-long-chain enoyl-CoA reductase: Sc2 (118071471).

[Modules complete in this genome]
  Fatty acid elongation in mitochondria (M00085)
